Organism: Glossina austeni. Proteins placed by automatic annotation (unreviewed entries).

Sub-pathway: pyridoxal 5'-phosphate from pyridoxal
Step 1 of 1: pyridoxal kinase (EC 2.7.1.35). Genes: GAUT039271 (A0A1A9VJB9)
  pyridoxal + ATP = pyridoxal 5'-phosphate + ADP + H(+) [RHEA:10224]
  pyridoxine + ATP = pyridoxine 5'-phosphate + ADP + H(+) [RHEA:25108]
  pyridoxamine + ATP = pyridoxamine 5'-phosphate + ADP + H(+) [RHEA:25104]

Not placed at a step:
Other members. Genes: GAUT001828 (A0A1A9UE86), GAUT039416 (A0A1A9VJJ3), GAUT049676 (A0A1A9VW91)

Pathway: pyridoxal 5'-phosphate salvage (cofactor metabolism) in Glossina austeni.
